Organism: Syntrophotalea carbinolica DSM 2380. Proteins placed by automatic annotation (unreviewed entries).

Other members. Genes: Pcar_2107 (Q3A2R0), nifN (Pcar_0314, Q3A7S0), nifE (Pcar_0313, Q3A7S1)

Pathway: Fe-Mo cofactor biosynthesis (cofactor biosynthesis) in Syntrophotalea carbinolica DSM 2380.
